Organism: Cottoperca gobio. Proteins placed by automatic annotation (unreviewed entries).

Member: hexokinase (EC 2.7.1.1); glucokinase (EC 2.7.1.2). Genes: LOC115006227 (A0A6J2PF23), LOC115018876 (A0A6J2QZL7), LOC115026145 (A0A6J2RUN6), LOC115026152 (A0A6J2RUQ2)
  D-glucose + ATP = D-glucose 6-phosphate + ADP + H(+) [RHEA:17825]
  a D-hexose + ATP = a D-hexose 6-phosphate + ADP + H(+) [RHEA:22740]
Member: hexokinase (EC 2.7.1.1); glucokinase (EC 2.7.1.2). Genes: LOC115006227 (A0A6J2PFY7), hk2 (A0A6J2QG46)
  D-glucose + ATP = D-glucose 6-phosphate + ADP + H(+) [RHEA:17825]
  a D-hexose + ATP = a D-hexose 6-phosphate + ADP + H(+) [RHEA:22740]
  D-fructose + ATP = D-fructose 6-phosphate + ADP + H(+) [RHEA:16125]
Member: hexokinase (EC 2.7.1.1); glucokinase (EC 2.7.1.2). Genes: gck (A0A6J2Q979)
  D-glucose + ATP = D-glucose 6-phosphate + ADP + H(+) [RHEA:17825]
  a D-hexose + ATP = a D-hexose 6-phosphate + ADP + H(+) [RHEA:22740]
  D-fructose + ATP = D-fructose 6-phosphate + ADP + H(+) [RHEA:16125]
  D-mannose + ATP = D-mannose 6-phosphate + ADP + H(+) [RHEA:11028]

Pathway: hexose metabolism (carbohydrate metabolism) in Cottoperca gobio.
